EMBL GEMs Fortiea contorta PCC 7126: Tyrosine metabolism
Organism: Fortiea contorta PCC 7126
3 reactions and 1 gene.
The model file names no subsystems; reactions are grouped by the subsystem or pathway that their identifiers have in BiGG, VMH, KEGG or MetaCyc, so a group may be only a fragment of its pathway.

1. 5 carboxymethyl 2 hydroxymuconate delta isomerase (5CM2HMUDI), EC 5.3.3.10
   5-Carboxymethyl-2-hydroxymuconate -> 5-Carboxy-2-oxohept-3-enedioate  (cytosol)

2. 5 carboxy 2 oxohept 3 enedioate decarboxylation (5C2O3EDDC)
   H+ + 5-Carboxy-2-oxohept-3-enedioate -> CO2 + 2-Hydroxyhepta-2-4-dienedioate  (cytosol)

3. 2-hydroxyhepta-2,4-diene-1,7-dioate isomerase (HHDDI)
   2-Hydroxyhepta-2-4-dienedioate <-> 2-Oxohept-3-ene-1,7-dioate  (cytosol)
   Genes: WP_017654332.1